(R)-pantothenate biosynthesis in Flavobacterium cerinum

Class: Cofactor biosynthesis. Proteins placed by automatic annotation (unreviewed entries).

Sub-pathway: (R)-pantoate from 3-methyl-2-oxobutanoate
Step 1 of 2: 3-methyl-2-oxobutanoate hydroxymethyltransferase (EC 2.1.2.11). Genes: panB (EPI11_09305, A0A3S3Q938)
  (6R)-5,10-methylene-5,6,7,8-tetrahydrofolate + 3-methyl-2-oxobutanoate + H2O = 2-dehydropantoate + (6S)-5,6,7,8-tetrahydrofolate [RHEA:11824]

Sub-pathway: beta-alanine from L-aspartate
Step 1 of 1: aspartate 1-decarboxylase (EC 4.1.1.11). Genes: panD (EPI11_10120, A0A3S3QD15)
  L-aspartate + H(+) = beta-alanine + CO2 [RHEA:19497]

Sub-pathway: (R)-pantothenate from (R)-pantoate and beta-alanine
Step 1 of 1: pantoate--beta-alanine ligase (AMP-forming) (EC 6.3.2.1). Genes: panC (EPI11_10115, A0A444HAB5)
  (R)-pantoate + beta-alanine + ATP = (R)-pantothenate + AMP + diphosphate + H(+) [RHEA:10912]
